Organism: Oryza meridionalis
Source: PlantRegMap (part 2 of 2)
Method: promoter scan with the factor's binding motif, no further support

Genes with the motif in their promoter, continued:
OMERI07G10310, OMERI03G13270, TRNA_470, OMERI07G07150, OMERI05G19930, OMERI07G02190, OMERI09G13580, OMERI03G36830, OMERI04G01400, OMERI12G02380, OMERI02G27480, OMERI09G04520, OMERI01G03090, OMERI10G06540, OMERI06G21550, OMERI09G01540, OMERI08G01810, NCRNA_30, OMERI03G21700, OMERI02G30890, OMERI06G11750, OMERI06G23650, OMERI08G11400, OMERI08G13300, OMERI02G07570,
OMERI01G41880, OMERI01G27540, OMERI01G11700, OMERI07G21210, OMERI11G12960, OMERI11G15080, OMERI01G00380, OMERI07G18940, OMERI06G11920, OMERI02G12920, OMERI03G36210, OMERI11G05800, OMERI08G00290, OMERI12G10640, OMERI05G02330, OMERI05G19210, OMERI03G15000, OMERI07G02230, OMERI04G21500, OMERI02G21180, NCRNA_871, OMERI03G30170, OMERI10G14010, OMERI03G08110, OMERI12G06250,
OMERI07G04990, OMERI01G23120, OMERI01G12440, OMERI05G10310, OMERI07G19120, OMERI05G21310, OMERI01G12920, NCRNA_986, OMERI03G23920, OMERI03G00570, OMERI04G10670, OMERI07G01230, OMERI02G16500, OMERI08G17660, OMERI01G01490, OMERI03G27100, OMERI07G07930, OMERI02G01490, OMERI03G15380, OMERI04G10280, OMERI03G18600, OMERI12G14910, OMERI02G27560, OMERI12G13770, OMERI03G06210,
OMERI03G34010, OMERI02G25590, OMERI06G06520, OMERI04G19370, OMERI06G27150, OMERI12G01330, OMERI08G13360, OMERI07G06930, OMERI06G04230, OMERI08G09000, OMERI04G19750, OMERI02G23090, OMERI01G21390, OMERI02G30110, OMERI03G33290, OMERI12G12180, OMERI04G02830, OMERI03G05920, NCRNA_2105, OMERI02G24790, OMERI03G17050, OMERI02G07160, OMERI02G25790, OMERI09G06290, OMERI08G01960,
OMERI10G01830, OMERI07G03510, OMERI11G00240, OMERI01G04750, OMERI03G02990, OMERI03G04900, OMERI03G18960, OMERI07G22630, OMERI06G22920, OMERI04G20340, OMERI11G19410, OMERI05G05060, OMERI11G18710, OMERI03G35160, OMERI06G00970, NCRNA_1007, OMERI02G28450, OMERI10G00130, OMERI01G17800, OMERI11G19000, OMERI01G29560, OMERI01G08930, OMERI05G21200, OMERI04G14210, OMERI06G11940,
OMERI12G10320, OMERI01G13410, OMERI03G25740, OMERI07G02090, OMERI02G00950, OMERI03G19400, OMERI05G09120, OMERI09G04570, OMERI06G08610, OMERI02G02910, OMERI03G05310, OMERI04G12290, OMERI09G06630, OMERI06G18960, OMERI06G15000, OMERI09G15120, OMERI04G14660, OMERI11G11680, OMERI01G42360, OMERI06G21870, OMERI02G23700, OMERI09G11890, OMERI06G04400, OMERI05G03480, OMERI01G00120,
OMERI05G04820, OMERI11G14770, OMERI02G24620, OMERI05G20170, OMERI10G08400, OMERI12G10310, OMERI09G09300, OMERI01G20480, OMERI05G18340, OMERI01G17460, OMERI02G01930, OMERI01G20960, OMERI12G14320, OMERI01G35450, OMERI03G29090, OMERI05G01260, OMERI07G20600, OMERI05G11480, OMERI01G32020, OMERI11G14830, OMERI05G13840, OMERI07G01000, OMERI01G05910, OMERI07G19100, OMERI10G12330,
OMERI08G16060, OMERI01G37660, OMERI02G15880, OMERI01G35710, OMERI03G26450, OMERI01G40050, NCRNA_258, OMERI04G02340, OMERI02G14870, OMERI11G18890, OMERI03G33530, OMERI07G04100, OMERI06G10310, OMERI01G13880, OMERI01G19260, OMERI11G08970, OMERI03G35230, OMERI03G19620, OMERI11G08890, OMERI03G04330, OMERI07G11730, OMERI06G16760, OMERI05G23470, OMERI02G14420, OMERI11G03770,
OMERI06G04770, OMERI12G10810, OMERI01G41370, OMERI01G36970, OMERI02G31110, OMERI11G11220, OMERI07G19070, OMERI09G07640, OMERI04G12480, OMERI03G37560, OMERI10G14280, OMERI04G14280, OMERI12G01690, OMERI05G23880, OMERI05G04660, OMERI08G05070, OMERI05G07190, OMERI02G22200, OMERI07G10940, OMERI07G17160, OMERI11G12630, OMERI07G01270, OMERI05G17890, OMERI07G22990, OMERI10G14300,
OMERI01G02060, OMERI02G12130, OMERI01G33760, OMERI04G17150, TRNA_117, OMERI03G25050, OMERI02G10230, OMERI01G01570, OMERI02G03330, OMERI09G11820, OMERI02G17490, OMERI03G08020, OMERI10G00140, OMERI07G06700, OMERI05G06050, OMERI02G32510, OMERI05G05860, OMERI10G06190, OMERI03G21120, OMERI03G28440, OMERI03G30290, OMERI02G20640, OMERI06G20170, NCRNA_183, OMERI11G03970,
OMERI12G10920, OMERI02G28010, OMERI01G29880, OMERI01G40230, NCRNA_1329, OMERI06G04580, OMERI04G14250, OMERI05G16890, OMERI07G03130, OMERI08G03480, OMERI10G14990, OMERI09G10560, OMERI02G00920, OMERI09G07660, OMERI04G16750, OMERI03G26260, OMERI01G20650, OMERI07G06550, OMERI09G15140, OMERI10G06630, OMERI02G18940, OMERI01G16880, OMERI03G00930, OMERI05G03120, OMERI03G00440,
OMERI11G03880, OMERI03G15860, OMERI01G01650, OMERI01G41730, OMERI06G05850, OMERI03G10050, OMERI02G10960, OMERI06G14870, OMERI07G07830, OMERI12G11620, OMERI01G10040, OMERI11G08880, OMERI02G08870, OMERI06G04780, OMERI07G09750, OMERI06G15840, OMERI11G18180, OMERI04G09650, OMERI09G09540, OMERI01G02140, OMERI03G15920, OMERI06G08050, OMERI02G32460, OMERI07G06860, OMERI03G08010,
OMERI02G33910, OMERI04G00160, OMERI02G24610, OMERI01G10410, OMERI09G08110, OMERI01G08370, OMERI01G18150, OMERI02G17830, OMERI02G00650, OMERI10G09430, OMERI01G05740, OMERI10G08270, OMERI09G11060, OMERI10G07170, OMERI01G36500, OMERI11G00790, OMERI03G31560, OMERI10G01180, OMERI03G38140, OMERI04G20110, OMERI01G02420, OMERI01G18400, OMERI07G03920, OMERI12G10500, OMERI06G16350,
OMERI12G10870, OMERI03G28600, OMERI02G17420, OMERI02G03990, OMERI01G14330, OMERI01G38010, OMERI12G02840, OMERI08G03740, OMERI03G13110, OMERI05G20570, NCRNA_7006, OMERI09G09080, OMERI09G07900, OMERI09G10690, OMERI01G22440, OMERI02G06800, OMERI03G34510, OMERI04G19910, OMERI12G08890, OMERI05G19240, OMERI07G05640, OMERI11G15140, OMERI12G03260, OMERI04G23380, OMERI03G22290,
OMERI10G12180, OMERI11G04130, OMERI03G37970, OMERI02G19280, OMERI03G19550, OMERI06G00520, OMERI07G12530, OMERI05G16020, OMERI03G22700, OMERI06G17360, OMERI02G00100, OMERI03G02360, OMERI01G18290, OMERI11G15350, OMERI01G10300, OMERI09G13680, OMERI04G02350, OMERI03G28570, OMERI02G08070, OMERI01G20260, OMERI10G04150, OMERI06G19650, OMERI06G11220, OMERI06G20820, OMERI02G31120,
OMERI12G05050, OMERI02G29490, OMERI12G09130, OMERI09G07830, OMERI09G09710, OMERI01G31310, OMERI01G12640, OMERI12G11480, OMERI10G07810, OMERI08G04140, OMERI03G27790, OMERI03G15140, OMERI12G00020, OMERI04G23740, OMERI01G42280, OMERI03G31910, OMERI02G15220, OMERI01G17440, OMERI10G08000, OMERI05G24070, OMERI03G35350, OMERI10G12110, OMERI06G04020, OMERI02G03510, OMERI08G06330,
OMERI09G12430, OMERI04G18440, OMERI03G33460, C20ox2, OMERI01G10920, OMERI12G11610, OMERI07G08230, OMERI01G40070, OMERI06G27540, OMERI05G16600, OMERI02G10360, OMERI06G22870, OMERI06G02590, OMERI01G04320, OMERI06G22100, OMERI06G10860, OMERI05G21680, OMERI02G24880, OMERI01G24530, OMERI02G01610, OMERI06G16160, OMERI03G06740, OMERI03G11720, OMERI08G11850, OMERI04G05240,
OMERI04G10570, OMERI07G08130, OMERI01G29650, OMERI05G15620, OMERI05G13400, OMERI11G16330, OMERI07G14090, OMERI10G09300, OMERI01G39020, OMERI05G17990, OMERI06G20030, OMERI09G10310, OMERI04G24060, OMERI12G13470, OMERI01G23400, OMERI06G18480, OMERI03G23930, OMERI01G37710, OMERI03G08000, OMERI12G06910, OMERI03G30560, OMERI08G14420, OMERI03G22600, OMERI02G16290, OMERI06G04810,
OMERI01G01770, OMERI02G32600, OMERI05G15450, OMERI10G11310, OMERI04G05260, OMERI08G01000, OMERI07G04090, OMERI12G06290, OMERI03G09150, OMERI04G20890, OMERI11G17900, OMERI03G08880, OMERI03G06420, OMERI06G26320, OMERI02G19490, OMERI07G23140, OMERI01G37110, OMERI11G13800, OMERI05G21520, OMERI10G11760, OMERI09G01150, OMERI05G15770, OMERI07G15540, OMERI03G34580, OMERI01G09440,
OMERI01G23280, OMERI02G09510, OMERI01G31920, OMERI05G17500, OMERI02G30710, OMERI05G16790, OMERI11G09680, OMERI09G12210, OMERI10G06770, OMERI06G26230, OMERI02G30780, OMERI05G11820, OMERI12G05100, OMERI01G32000, OMERI05G00880, OMERI06G24040, OMERI12G11410, NCRNA_7005, OMERI09G01850, OMERI09G04130, OMERI01G22150, OMERI01G27800, OMERI01G22090, OMERI03G21100, OMERI06G01040,
OMERI02G01890, OMERI08G16790, OMERI05G09030, OMERI04G24520, OMERI04G02170, OMERI03G13930, OMERI01G30440, OMERI12G04290, TRNA_224, NCRNA_567, OMERI01G22780, OMERI03G21980, OMERI11G13850, OMERI01G16840, OMERI07G03030, OMERI09G13050, OMERI01G19790, OMERI10G02030, OMERI02G00780, NCRNA_7012, OMERI05G01110, OMERI10G12590, OMERI07G22910, OMERI08G06090, OMERI03G02120,
OMERI02G33710, OMERI06G24410, OMERI03G18540, NCRNA_755, OMERI01G31560, OMERI07G02600, OMERI04G15380, OMERI03G22830, OMERI06G04620, OMERI03G00970, OMERI08G00240, OMERI12G01320, OMERI02G10200, OMERI01G41010, NCRNA_1188, OMERI12G12560, OMERI01G00370, OMERI06G04520, OMERI08G14580, OMERI04G08190, NCRNA_6994, OMERI01G13320, OMERI03G24940, OMERI07G22210, OMERI06G00600,
OMERI03G15890, OMERI02G27540, OMERI07G23030, OMERI06G00070, OMERI03G07930, OMERI06G23200, OMERI01G38120, OMERI06G02450, OMERI12G10460, OMERI01G41060, OMERI03G13510, OMERI01G32350, OMERI10G02090, OMERI11G02340, OMERI03G00980, OMERI09G13650, OMERI12G13380, OMERI01G28010, OMERI03G04890, OMERI06G11130, OMERI01G16450, OMERI04G11970, OMERI07G18130, OMERI07G16620, OMERI09G06730,
OMERI06G13990, OMERI09G06590, OMERI06G15710, OMERI02G08000, OMERI05G15640, OMERI01G19360, OMERI07G22610, OMERI03G06340, OMERI08G00540, OMERI04G04560, OMERI06G18880, OMERI08G08530, OMERI12G04630, OMERI12G03190, OMERI01G06080, OMERI05G01640, OMERI09G07180, OMERI10G01200, OMERI05G04980, OMERI01G01900, OMERI12G15140, OMERI06G21360, OMERI01G05500, OMERI05G11340, OMERI12G12490,
OMERI03G19930, OMERI02G04780, OMERI07G16820, OMERI08G00070, OMERI06G08160, OMERI04G04720, OMERI09G09150, OMERI05G20550, OMERI03G28610, OMERI11G12950, OMERI01G20460, OMERI03G32260, OMERI02G31690, OMERI01G06090, OMERI01G07610, OMERI01G29180, OMERI07G06630, TRNA_158, OMERI05G00910, OMERI05G22590, OMERI12G14700, OMERI05G18430, OMERI01G37400, OMERI07G10340, OMERI02G08320,
OMERI08G16530, OMERI02G33810, OMERI06G13630, OMERI05G05420, OMERI01G27320, OMERI05G01070, OMERI01G31380, OMERI07G23190, OMERI04G19590, OMERI07G01600, OMERI02G29870, OMERI05G16340, OMERI01G40390, OMERI08G03930, OMERI04G21310, OMERI01G39340, OMERI02G22460, OMERI12G02440, OMERI03G08660, OMERI07G09240, OMERI09G03620, OMERI01G18830, OMERI10G10240, OMERI08G02850, OMERI02G05660,
OMERI08G01820, OMERI10G02960, OMERI02G21920, OMERI11G03920, OMERI07G17960, OMERI11G07130, OMERI09G06640, OMERI11G02180, OMERI11G15650, NCRNA_166, OMERI07G04400, OMERI01G08580, OMERI03G04260, OMERI04G01290, OMERI03G13480, TRNA_251, OMERI04G08110, OMERI10G10960, OMERI05G13500, OMERI03G02020, OMERI04G18780, OMERI01G08740, OMERI06G12200, OMERI03G18740, OMERI10G02150,
OMERI05G00080, OMERI07G04380, OMERI02G20420, OMERI02G31880, OMERI03G28230, OMERI10G07190, OMERI08G00670, OMERI01G18720, OMERI12G07080, OMERI01G41500, OMERI02G21510, OMERI11G04920, OMERI05G20320, OMERI12G13450, OMERI03G22090, OMERI02G26400, OMERI01G29870, OMERI06G17200, OMERI03G14540, OMERI05G10270, OMERI03G10660, OMERI04G11580, OMERI03G09700, OMERI03G25720, OMERI03G12860,
OMERI08G07060, OMERI07G12610, OMERI01G37250, OMERI03G25660, OMERI05G09080, OMERI06G26240, OMERI02G28210, OMERI04G19330, OMERI12G12250, OMERI03G03510, OMERI12G12980, OMERI07G20190, OMERI06G14060, OMERI01G25900, OMERI07G06320, OMERI04G07700, OMERI10G01730, OMERI02G26880, OMERI12G11510, OMERI04G19390, OMERI04G10870, OMERI02G31430, OMERI03G31400, OMERI03G37810, OMERI04G03500,
NCRNA_928, OMERI09G00990, OMERI11G11460, OMERI08G00130, OMERI03G29330, OMERI12G10970, OMERI03G10090, OMERI03G32980, OMERI05G19390, OMERI08G00990, OMERI12G11280, OMERI04G09530, OMERI05G14890, OMERI08G08870, OMERI03G08540, OMERI04G20280, OMERI01G03510, OMERI04G25180, OMERI06G08950, OMERI08G12390, OMERI07G07470, OMERI10G07780, OMERI05G21430, OMERI04G16600, OMERI10G04940,
OMERI08G17460, OMERI07G00890, OMERI05G05450, OMERI02G18030, OMERI06G07620, OMERI01G30600, OMERI03G19130, OMERI11G07240, OMERI08G16830, OMERI08G11090, OMERI05G22250, OMERI06G13540, OMERI09G09480, OMERI03G02470, OMERI12G13560, OMERI03G31720, OMERI01G11090, OMERI08G12940, OMERI05G01280, OMERI12G13490, OMERI02G35130, OMERI03G21060, OMERI03G13260, OMERI01G29240, OMERI03G29770,
OMERI05G17090, OMERI02G07630, OMERI11G03900, OMERI10G12450, OMERI12G11790, OMERI02G02970, OMERI03G19220, OMERI03G00920, OMERI03G10290, OMERI01G02070, OMERI11G03360, OMERI11G14840, OMERI09G13100, OMERI03G15270, OMERI06G07260, OMERI03G04300, OMERI11G10460, OMERI02G03200, OMERI01G41900, OMERI08G10200, OMERI08G10910, OMERI06G10890, OMERI02G19300, OMERI05G21060, OMERI03G15520,
NCRNA_1401, OMERI07G17410, OMERI06G00320, OMERI07G01500, OMERI01G00880, OMERI02G07180, OMERI02G24050, OMERI03G19800, OMERI12G14850, OMERI05G10840, OMERI03G21520, OMERI11G01640, OMERI05G18640, OMERI01G24450, OMERI05G10440, OMERI07G15170, OMERI06G15580, OMERI02G07960, OMERI01G27460, OMERI02G10100, OMERI06G00230, OMERI06G21110, OMERI02G00230, OMERI03G27750, OMERI03G18940,
TRNA_550, OMERI08G02300, OMERI08G00460, OMERI02G04770, OMERI10G07040, OMERI06G04220, OMERI11G13040, OMERI04G07250, OMERI02G16990, OMERI02G20790, OMERI07G12240, OMERI03G36930, OMERI03G33970, OMERI01G39240, OMERI09G08560, OMERI03G32180, OMERI06G10780, OMERI12G02190, OMERI01G39960, OMERI05G16930, OMERI04G11830, OMERI08G11790, OMERI01G09450, OMERI03G31760, OMERI02G32610,
OMERI06G17730, OMERI11G08640, OMERI03G01480, OMERI07G16040, OMERI11G13300, OMERI10G00050, OMERI05G04420, OMERI11G17050, OMERI01G15870, OMERI01G31510, OMERI07G14130, OMERI08G12650, OMERI07G00950, OMERI04G21410, OMERI01G14420, OMERI01G11800, OMERI12G13360, OMERI12G02050, OMERI01G19840, OMERI06G13210, OMERI03G04620, OMERI06G25360, OMERI06G07820, OMERI01G33460, OMERI10G03760,
OMERI08G18740, OMERI03G01280, OMERI05G22940, OMERI01G21330, OMERI05G03500, OMERI06G10430, PFP-ALPHA, OMERI06G14490, OMERI06G27070, OMERI08G02220, OMERI07G05130, OMERI12G01800, OMERI01G36610, OMERI08G17700, OMERI12G07400, OMERI04G20170, OMERI06G08110, OMERI01G15980, OMERI06G02270, OMERI04G02550, OMERI04G18930, OMERI07G06980, OMERI06G05800, OMERI02G07700, OMERI02G08080,
OMERI06G17390, OMERI11G08750, OMERI01G28240, OMERI01G12460, OMERI03G14720, OMERI01G12160, OMERI09G00880, OMERI06G24860, OMERI07G07710, OMERI02G02120, OMERI10G01690, OMERI07G08060, OMERI03G30040, OMERI06G14470, OMERI03G27230, OMERI07G15260, OMERI03G21210, OMERI03G37270, NCRNA_6989, OMERI02G16720, OMERI01G17760, OMERI02G22510, NCRNA_6729, OMERI01G25980, OMERI09G06280,
OMERI05G11400, OMERI11G15130, OMERI06G23520, OMERI11G02910, OMERI03G17090, OMERI02G31370, OMERI04G00500, OMERI03G14640, OMERI01G36280, OMERI07G08420, OMERI05G02060, OMERI09G04580, OMERI08G10410, OMERI07G21260, OMERI12G10140, OMERI01G35600, NCRNA_7028, OMERI11G10020, NCRNA_1061, OMERI04G02860, OMERI05G01020, OMERI02G23370, OMERI12G05530, OMERI02G32180, OMERI01G26440,
OMERI12G01100, OMERI07G12330, OMERI04G10710, OMERI11G09670, OMERI03G02340, OMERI01G03800, OMERI02G03530, OMERI03G30080, OMERI06G03140, OMERI11G12330, OMERI05G02190, OMERI01G03210, OMERI06G04640, OMERI02G24200, OMERI02G16230, OMERI02G32980, OMERI06G01030, OMERI03G33990, OMERI01G19890, OMERI07G09880, OMERI05G19540, OMERI03G21960, OMERI07G22540, NCRNA_255, OMERI10G07000,
OMERI06G27420, OMERI06G21340, OMERI11G06570, OMERI10G04920, OMERI08G02490, OMERI02G20740, OMERI06G24770, NCRNA_16, OMERI08G15360, OMERI02G33800, OMERI01G17200, OMERI07G17210, OMERI04G00220, OMERI08G08130, OMERI02G25040, OMERI04G08790, OMERI09G10960, OMERI03G14610, OMERI08G16190, OMERI01G24600, OMERI02G22210, OMERI06G11760, OMERI07G11060, OMERI03G37950, OMERI11G00750,
OMERI08G08010, OMERI11G09100, OMERI08G14190, OMERI01G29660, OMERI01G05100, OMERI02G34080, OMERI12G12200, OMERI06G13860, OMERI02G07190, OMERI07G07430, OMERI02G04040, OMERI04G03530, OMERI03G35530, OMERI09G06800, OMERI02G33890, NCRNA_1642, OMERI08G01580, OMERI06G00640, OMERI02G01440, OMERI03G33470, OMERI04G02560, OMERI10G04390, OMERI02G12580, OMERI12G09650, OMERI10G00770,
OMERI07G07600, OMERI01G27270, NCRNA_23, OMERI04G21610, OMERI05G21890, OMERI08G01320, OMERI07G23020, OMERI07G07590, OMERI04G09970, OMERI03G36030, OMERI03G35130, OMERI01G17100, OMERI01G30040, OMERI01G37560, OMERI11G14860, OMERI09G06230, OMERI01G40320, OMERI06G17440, OMERI01G13390, OMERI12G03880, OMERI05G11370, OMERI10G02500, OMERI03G07890, OMERI01G37760, NCRNA_610,
OMERI03G04740, OMERI01G38960, OMERI11G11850, OMERI07G16970, OMERI04G12060, OMERI02G15360, OMERI03G36250, OMERI02G14950, OMERI03G02830, OMERI12G12910, OMERI11G09170, OMERI04G23160, OMERI06G26510, OMERI10G07640, NCRNA_557, OMERI06G14480, OMERI03G31020, OMERI01G21030, OMERI02G29570, OMERI06G16710, OMERI06G03840, OMERI08G05120, OMERI01G05760, OMERI07G11690, OMERI04G25170,
OMERI12G06620, OMERI02G27510, OMERI03G19700, OMERI08G13370, OMERI05G10920, OMERI06G01900, OMERI12G02390, OMERI02G12760, OMERI07G04010, OMERI05G14730, OMERI02G19560, OMERI09G02140, OMERI02G11910, OMERI09G13030, OMERI07G02820, OMERI05G17450, OMERI07G14680, OMERI06G02240, OMERI01G37800, OMERI04G10820, OMERI12G14170, OMERI09G11620, OMERI02G30880, OMERI04G22570, OMERI01G01540,
OMERI06G19070, OMERI01G36400, OMERI06G00350, OMERI05G17340, OMERI05G08020, OMERI03G21740, OMERI11G10400, OMERI03G07430, OMERI01G33310, OMERI07G14670, OMERI11G12270, OMERI03G11980, OMERI03G08280, OMERI05G13530, OMERI04G24870, OMERI01G36570, OMERI01G03580, OMERI04G14010, OMERI08G07580, OMERI04G03850, OMERI06G19830, OMERI07G01740, OMERI07G21530, OMERI08G18070, OMERI10G14570,
OMERI12G11330, OMERI01G14710, OMERI03G13470, OMERI11G08770, OMERI03G12590, OMERI09G07470, OMERI10G14110, OMERI11G10210, OMERI05G13720, OMERI03G29080, OMERI02G02850, OMERI11G19340, OMERI09G13290, OMERI09G13090, OMERI11G01200, OMERI03G21030, OMERI11G08390, OMERI09G12190, OMERI06G18850, OMERI02G14850, OMERI01G06460, OMERI08G01740, OMERI02G03750, OMERI01G39290, OMERI02G04680,
OMERI04G07280, OMERI01G40910, OMERI02G26240, OMERI06G05750, OMERI11G19010, OMERI08G00210, OMERI07G04660, OMERI04G05660, OMERI11G10960, OMERI01G35900, OMERI04G23400, OMERI07G03090, OMERI07G21510, OMERI09G08240, OMERI01G32880, OMERI01G36270, OMERI03G03810, OMERI05G22340, OMERI01G35650, OMERI01G38020, OMERI03G20730, OMERI05G01040, OMERI06G11950, OMERI08G00420, OMERI05G18720,
NCRNA_536, OMERI10G05960, OMERI08G09490, OMERI03G11020, OMERI12G08920, OMERI02G13870, OMERI01G30280, OMERI01G36560, OMERI02G20810, OMERI03G01840, OMERI09G14990, OMERI08G08690, OMERI02G21720, OMERI01G16320, OMERI06G04700, OMERI07G05290, OMERI08G08460, OMERI05G17040, OMERI03G36610, OMERI05G22210, OMERI02G12960, OMERI06G01620, OMERI03G11520, OMERI01G29200, OMERI09G10440,
OMERI09G02680, OMERI01G03550, OMERI01G41770, OMERI05G00830, OMERI04G12540, OMERI06G22090, OMERI11G19120, OMERI06G16330, OMERI03G08140, OMERI11G12520, OMERI12G02130, NCRNA_704, OMERI07G15640, OMERI10G12380, OMERI05G04220, NCRNA_606, OMERI07G10260, OMERI03G11840, OMERI10G11890, OMERI08G17330, OMERI02G17730, OMERI11G00840, TRNA_126, OMERI11G18590, OMERI11G17380,
OMERI01G37540, OMERI09G08000, OMERI05G02470, OMERI11G13270, OMERI06G18110, TRNA_218, OMERI01G09230, OMERI03G08500, OMERI03G26820, OMERI10G14060, OMERI03G21470, OMERI02G02900, OMERI01G37360, OMERI09G12850, OMERI04G07390, OMERI04G06020, OMERI08G01970, OMERI08G00450, OMERI12G14760, OMERI03G00940, OMERI04G00110, OMERI10G15000, OMERI02G12160, OMERI05G19560, OMERI01G15110,
OMERI06G22060, OMERI12G01920, OMERI03G36820, OMERI10G12570, OMERI06G06320, OMERI06G06670, OMERI02G28780, OMERI02G11800, OMERI12G03590, OMERI05G21050, OMERI06G06390, OMERI02G14080, OMERI01G41840, OMERI06G25350, OMERI09G09360, OMERI01G25250, OMERI02G30240, OMERI07G04390, OMERI03G29550, OMERI01G17610, OMERI02G18820, OMERI12G08570, OMERI01G38750, OMERI02G17460, OMERI05G21330,
OMERI09G02660, OMERI01G25460, OMERI02G02300, OMERI11G12450, OMERI06G12010, OMERI04G20090, OMERI05G23680, OMERI11G02200, OMERI07G16410, OMERI06G27390, OMERI01G19160, OMERI01G03600, OMERI05G01200, OMERI03G14590, OMERI11G05010, OMERI03G17160, OMERI04G20850, OMERI06G25860, OMERI05G15820, OMERI07G15900, OMERI06G01760, OMERI08G18120, OMERI02G00970, OMERI01G12890, OMERI02G20190,
OMERI05G04850, OMERI06G20370, OMERI03G12680, OMERI06G16090, OMERI10G13510, OMERI10G11010, OMERI10G10150, OMERI01G32360, OMERI02G18070, OMERI07G09320, OMERI01G22110, OMERI02G05740, OMERI07G03350, OMERI03G28420, OMERI11G11270, OMERI03G06230, OMERI12G13980, OMERI11G16290, OMERI06G04970, OMERI09G08990, OMERI12G11900, OMERI06G14410, OMERI09G12740, OMERI01G20040, OMERI06G06510,
OMERI01G42220, OMERI09G15150, OMERI06G11200, OMERI03G27420, OMERI02G31540, OMERI06G24370, OMERI11G13120, OMERI01G01500, OMERI06G18470, OMERI06G13770, OMERI09G13570, OMERI02G29690, OMERI07G13840, OMERI02G15090, OMERI01G06960, OMERI05G16420, OMERI02G08240, OMERI01G17590, OMERI07G18880, OMERI08G10990, OMERI12G05460, OMERI02G23280, OMERI07G14640, OMERI02G27000, OMERI10G15270,
OMERI02G34490, OMERI05G14080, OMERI05G08060, OMERI01G20010, OMERI04G01010, OMERI04G15880, OMERI12G03420, OMERI06G05640, NCRNA_7033, OMERI01G29290, OMERI07G04760, OMERI04G05370, OMERI11G18600, OMERI05G22960, OMERI01G09570, OMERI08G11000, OMERI05G00820, OMERI06G24440, OMERI04G07610, OMERI09G08660, OMERI02G29380, OMERI03G15290, OMERI12G02030, OMERI08G11080, OMERI03G21010

Regulon: OMERI08G17330 targets
